Heme O biosynthesis in Gillisia hiemivivida

Class: Porphyrin-containing compound metabolism. Proteins placed by automatic annotation (unreviewed entries).

Sub-pathway: heme O from protoheme
Step 1 of 1: heme o synthase (EC 2.5.1.141). Genes: cyoE (ES724_04270, A0A5C6ZX79)
  heme b + (2E,6E)-farnesyl diphosphate + H2O = Fe(II)-heme o + diphosphate [RHEA:28070]
